Bacteriochlorophyll biosynthesis in Rubidibacter lacunae KORDI 51-2

Class: Porphyrin-containing compound metabolism. Proteins placed by automatic annotation (unreviewed entries).

Member: ferredoxin:protochlorophyllide reductase (ATP-dependent) (EC 1.3.7.7). Genes: chlB (KR51_00001240, U5DR16)
  chlorophyllide a + oxidized 2[4Fe-4S]-[ferredoxin] + 2 ADP + 2 phosphate = protochlorophyllide a + reduced 2[4Fe-4S]-[ferredoxin] + 2 ATP + 2 H2O [RHEA:28202]
